Organism: Cochlearius cochlearius. Proteins placed by automatic annotation (unreviewed entries).

Sub-pathway: UMP from uridine
Step 1 of 1: uridine/cytidine kinase (EC 2.7.1.48). Genes: Uck2 (COCCOC_R09421, A0A7K8P8C8), Uckl1_0 (COCCOC_R04812, A0A7K8PDW6), Uckl1_1 (COCCOC_R04206, A0A7K8Q3B9)
  uridine + ATP = UMP + ADP + H(+) [RHEA:16825]
  cytidine + ATP = CMP + ADP + H(+) [RHEA:24674]
Step 1 of 1: uridine/cytidine kinase (EC 2.7.1.48). Genes: Uck1 (COCCOC_R10787, A0A7K8PFB0)
  cytidine + ATP = CMP + ADP + H(+) [RHEA:24674]
  uridine + ATP = UMP + ADP + H(+) [RHEA:16825]

Sub-pathway: uracil from uridine (phosphorylase route)
Step 1 of 1: uridine phosphorylase (EC 2.4.2.3); pyrimidine-nucleoside phosphorylase (EC 2.4.2.2). Genes: Upp1 (COCCOC_R03971, A0A7K8PTF0)
  uridine + phosphate = alpha-D-ribose 1-phosphate + uracil [RHEA:24388]

Pathway: UMP biosynthesis via salvage pathway (pyrimidine metabolism) in Cochlearius cochlearius.
